MapMan bin: Vesicle trafficking > endocytic trafficking > ESCRT-mediated sorting > ESCRT-III complex > component VPS32/SNF7
Species: Coffea canephora
Database: MapMan bin assignment (PLAZA 5.0)
Identifier: 22.4.1.3.2
Parent bin: Vesicle trafficking > endocytic trafficking > ESCRT-mediated sorting > ESCRT-III complex

Genes assigned to this bin (1):
- Cc06_g10890
